Protein glycosylation in Plasmodium cynomolgi strain B

Class: Protein modification. Proteins placed by automatic annotation (unreviewed entries).

Member: UDP-N-acetylglucosamine--dolichyl-phosphate N-acetylglucosaminephosphotransferase (EC 2.7.8.15). Genes: PCYB_082860 (K6UV47)
  a di-trans,poly-cis-dolichyl phosphate + UDP-N-acetyl-alpha-D-glucosamine = an N-acetyl-alpha-D-glucosaminyl-diphospho-di-trans,poly-cis-dolichol + UMP [RHEA:13289]
Member: dolichyl-phosphate beta-D-mannosyltransferase (EC 2.4.1.83). Genes: PCYB_094710 (K6VBW4)
  a di-trans,poly-cis-dolichyl phosphate + GDP-alpha-D-mannose = a di-trans,poly-cis-dolichyl beta-D-mannosyl phosphate + GDP [RHEA:21184]
Member: dolichyl-diphosphooligosaccharide--protein glycotransferase (EC 2.4.99.18). Genes: PCYB_092270 (K6UDE1)
  a di-trans,poly-cis-dolichyl diphosphooligosaccharide + L-asparaginyl-[protein] = N(4)-(oligosaccharide-(1->4)-N-acetyl-beta-D-glucosaminyl-(1->4)-N-acetyl-beta-D-glucosaminyl)-L-asparaginyl-[protein] + a di-trans,poly-cis-dolichyl diphosphate + H(+) [RHEA:22980]
Other members. Genes: PCYB_125920 (K6UEA8), PCYB_083790 (K6UJT3), PCYB_072710 (K6URK6), PCYB_022170 (K6V6C3)
